Organism: Chunga burmeisteri. Proteins placed by automatic annotation (unreviewed entries).

Sub-pathway: phosphatidylglycerol from CDP-diacylglycerol
Step 1 of 2: CDP-diacylglycerol--glycerol-3-phosphate 1-phosphatidyltransferase (EC 2.7.8.5). Genes: Pgs1 (CHUBUR_R03476, A0A7K5GW56)
  a CDP-1,2-diacyl-sn-glycerol + sn-glycerol 3-phosphate = a 1,2-diacyl-sn-glycero-3-phospho-(1'-sn-glycero-3'-phosphate) + CMP + H(+) [RHEA:12593]

Pathway: phosphatidylglycerol biosynthesis (phospholipid metabolism) in Chunga burmeisteri.
